Hopanoid biosynthesis in Metabacillus indicus

Class: Secondary metabolite biosynthesis. Proteins placed by automatic annotation (unreviewed entries).

Other members. Genes: GS18_0206555 (A0A084H0Z9)
